Pathway: Cardiac muscle contraction - Calonectris borealis (Cory's shearwater)
KEGG pathway cbor04260
Organism: Calonectris borealis (Cory's shearwater) (Eukaryotes > Animals > Birds > other Neoaves)
Projected from a reference pathway through KEGG orthologs, so not all of it need apply to this organism.
Only part of this genome's gene assignments is listed here.
Class: Organismal Systems > Circulatory system

Interactions and regulation (reference wiring, genes placed by orthology)
* The complex of TRDN + ASPH + RYR2 binds CASQ2.
* TNNT2 binds TPM1 group (TPM1, TPM2, TPM3, TPM4, 142074660 [TPM2]).
* TPM1 group binds ACTC1/142088234 [ACTC1].
* ACTC1/142088234 [ACTC1] binds MYL2 group (MYL2, MYL3, 142074561 [MYH6_7], 142091858 [MYL4]).
* ACTC1/142088234 [ACTC1] dissociates from MYL2 group.

Genes
* UQCRFS1 (142087246): (RefSeq) cytochrome b-c1 complex subunit Rieske, mitochondrial [K00411; EC 7.1.1.8]
* CYC1 (142078455): ubiquinol-cytochrome c reductase cytochrome c1 subunit [K00413]
* UQCRC1 (142086218): ubiquinol-cytochrome c reductase core subunit 1 [K00414]
* UQCRC2 (142089108): ubiquinol-cytochrome c reductase core subunit 2 [K00415]
* UQCRH (142084825): ubiquinol-cytochrome c reductase subunit 6 [K00416]
* UQCRQ (142088795): ubiquinol-cytochrome c reductase subunit 8 [K00418]
* UQCR10 (142090004): ubiquinol-cytochrome c reductase subunit 9 [K00419]
* UQCR11 (142093717): ubiquinol-cytochrome c reductase subunit 10 [K00420]
* ASPH (142078747): (RefSeq) aspartyl/asparaginyl beta-hydroxylase isoform X1 [K00476; EC 1.14.11.16]
* FXYD2 (142092629): sodium/potassium-transporting ATPase subunit gamma (FXYD domain-containing ion transport regulator 2) [K01538]
* ATP1A3 (142074371): (RefSeq) LOW QUALITY PROTEIN: sodium/potassium-transporting ATPase subunit alpha-3 [K01539; EC 7.2.2.13]
* ATP1A1 (142089736): (RefSeq) sodium/potassium-transporting ATPase subunit alpha-1 [K01539; EC 7.2.2.13]
* 142094050: sodium/potassium-transporting ATPase subunit alpha-2 isoform X1 [K01539; EC 7.2.2.13]
* ATP1B2 (142074439): (RefSeq) sodium/potassium-transporting ATPase subunit beta-2 [K01540]
* ATP1B3 (142085848): (RefSeq) sodium/potassium-transporting ATPase subunit beta-3 [K01540]
* ATP1B4 (142087770): (RefSeq) protein ATP1B4 [K01540]
* ATP1B1 (142090213): (RefSeq) sodium/potassium-transporting ATPase subunit beta-1 [K01540]
* COX4I1 (142087376): cytochrome c oxidase subunit 4 [K02263]
* COX5A (142086857): cytochrome c oxidase subunit 5a [K02264]
* COX5B (142093521): cytochrome c oxidase subunit 5b [K02265]
* 142074641: cytochrome c oxidase subunit 6a [K02266]
* COX6A1 (142090059): cytochrome c oxidase subunit 6a [K02266]
* COX6B1 (142074398): cytochrome c oxidase subunit 6b [K02267]
* COX6C (142078606): cytochrome c oxidase subunit 6c [K02268]
* COX7A2 (142080246): cytochrome c oxidase subunit 7a [K02270]
* COX7A2L (142080848): cytochrome c oxidase subunit 7a [K02270]
* COX7B (142087812): cytochrome c oxidase subunit 7b [K02271]
* COX7C (142075173): cytochrome c oxidase subunit 7c [K02272]
* CACNA1C (142088545): voltage-dependent calcium channel L type alpha-1C [K04850]
* CACNA1D (142086028): voltage-dependent calcium channel L type alpha-1D [K04851]
* CACNA1F (142074247): voltage-dependent calcium channel L type alpha-1F [K04853]
* CACNA1S (142093076): voltage-dependent calcium channel L type alpha-1S [K04857]
* CACNA2D1 (142079713): voltage-dependent calcium channel alpha-2/delta-1 [K04858]
* CACNA2D2 (142086319): voltage-dependent calcium channel alpha-2/delta-2 [K04859]
* CACNA2D3 (142086244): voltage-dependent calcium channel alpha-2/delta-3 [K04860]
* CACNA2D4 (142086380): voltage-dependent calcium channel alpha-2/delta-4 [K04861]
* CACNG1 (142090926): voltage-dependent calcium channel gamma-1 [K04866]
* CACNG3 (142089012): voltage-dependent calcium channel gamma-3 [K04868]
* CACNG4 (142091157): voltage-dependent calcium channel gamma-4 [K04869]
* CACNG5 (142091156): voltage-dependent calcium channel gamma-5 [K04870]
* RYR2 (142081225): ryanodine receptor 2 [K04962]
* SLC9A1 (142092900): solute carrier family 9 (sodium/hydrogen exchanger), member 1 [K05742]
* SLC8A2 (142073995): solute carrier family 8 (sodium/calcium exchanger) [K05849]
* SLC8A1 (142081050): solute carrier family 8 (sodium/calcium exchanger) [K05849]
* SLC8A3 (142083000): solute carrier family 8 (sodium/calcium exchanger) [K05849]
* 142074648: sarcoplasmic/endoplasmic reticulum calcium ATPase 1 isoform X1 [K05853; EC 7.2.2.10]
* 142074652: sarcoplasmic/endoplasmic reticulum calcium ATPase 1-like isoform X1 [K05853; EC 7.2.2.10]
* ATP2A2 (142090209): (RefSeq) sarcoplasmic/endoplasmic reticulum calcium ATPase 2 isoform X1 [K05853; EC 7.2.2.10]
* ATP2A3 (142090678): (RefSeq) sarcoplasmic/endoplasmic reticulum calcium ATPase 3 isoform X1 [K05853; EC 7.2.2.10]
* TPM3 (142073551): tropomyosin 3 [K09290]
* MYL2 (142089963): myosin regulatory light chain 2, ventricular/cardiac muscle isoform [K10351]
* TPM1 (142086806): tropomyosin 1 [K10373]
* 142074660: tropomyosin 2 [K10374]
* TPM2 (142075557): tropomyosin 2 [K10374]
* TPM4 (142093782): tropomyosin 4 [K10375]
* SLC9A7 (142074086): solute carrier family 9 (sodium/hydrogen exchanger), member 6/7 [K12041]
* SLC9A6 (142087627): solute carrier family 9 (sodium/hydrogen exchanger), member 6/7 [K12041]
* TNNT2 (142093362): troponin T, cardiac muscle [K12045]
* ACTC1 (142083280): actin, alpha cardiac muscle [K12314]
* 142088234: actin, alpha cardiac muscle [K12314]
* MYL3 (142078357): myosin light chain 3 [K12749]
* 142091858: myosin light chain 4 [K12750]
* 142074561: myosin-6-like [K17751]
* CASQ2 (142091309): calsequestrin 2 [K23445]
* TRDN (142080427): triadin [K23449]
